MapMan bin: Cellular respiration > oxidative phosphorylation > alternative NAD(P)H dehydrogenase activities > type-II NAD(P)H dehydrogenase activities > NAD(P)H dehydrogenase (NDB)
Species: Cardamine hirsuta
Database: MapMan bin assignment (PLAZA 5.0)
Identifier: 2.4.2.1.2
Parent bin: Cellular respiration > oxidative phosphorylation > alternative NAD(P)H dehydrogenase activities > type-II NAD(P)H dehydrogenase activities

Genes assigned to this bin (3):
- CARHR111470
- CARHR235930
- CARHR252510
